A KEGG organism pathway
Organism: Pulveribacter suum (Prokaryotes > Bacteria > Betaproteobacteria > Pulveribacter)
Genes are placed on KEGG's reference pathway by orthology. The organism may not use every step.

Reactions:
  5-Fluoromuconolactone => 2-Maleylacetate. 5-Fluoromuconolactone + H2O <=> 2-Maleylacetate + Hydrofluoric acid (R08120, EC 3.1.1.45). Catalysed by carboxymethylenebutenolidase: C7H73_02595.
  4-Fluoromuconolactone => 2-Maleylacetate. 4-Fluoromuconolactone + H2O <=> 2-Maleylacetate + Hydrofluoric acid (R08121, EC 3.1.1.45). Catalysed by carboxymethylenebutenolidase: C7H73_02595.

Name of this pathway: Fluorobenzoate degradation - Pulveribacter suum
KEGG pathway melm00364
Class: Metabolism > Xenobiotics biodegradation and metabolism
